Organism: Pelodiscus sinensis. Proteins placed by automatic annotation (unreviewed entries).

Sub-pathway: N-acetylputrescine from putrescine
Step 1 of 1: diamine N-acetyltransferase (EC 2.3.1.57). Genes: ENSPSIG00000014973.1 (K7G9A0)
  an alkane-alpha,omega-diamine + acetyl-CoA = an N-acetylalkane-alpha,omega-diamine + CoA + H(+) [RHEA:11116]
  spermine + acetyl-CoA = N(1)-acetylspermine + CoA + H(+) [RHEA:33099]
  spermidine + acetyl-CoA = N(1)-acetylspermidine + CoA + H(+) [RHEA:28150]

Not placed at a step:
Other members. Genes: ENSPSIG00000003250.1 (K7F5U0)

Pathway: putrescine degradation (amine and polyamine degradation) in Pelodiscus sinensis.
